A KEGG organism pathway
Organism: Pediococcus siamensis (Prokaryotes > Bacteria > Bacilli > Pediococcus)
Projected from a reference pathway through KEGG orthologs, so not all of it need apply to this organism.
Only part of this genome's gene assignments is listed here.

Reaction sequence 1 (genes listed for only part of it):
1) alpha-D-Glucose => alpha-D-Glucose 6-phosphate. Reaction R01786 or R02189 or R09085.
2) alpha-D-Glucose 6-phosphate <=> D-Fructose 6-phosphate. Reaction R13199.
3) D-Fructose 6-phosphate => D-Fructose 1,6-bisphosphate. ATP + D-Fructose 6-phosphate <=> ADP + D-Fructose 1,6-bisphosphate (R00756, EC 2.7.1.11). Catalysed by 6-phosphofructokinase 1: pfkA (ACLJJ6_04610).
4) D-Fructose 1,6-bisphosphate <=> Glycerone phosphate + D-Glyceraldehyde 3-phosphate. Reaction R01068.
5) Glycerone phosphate <=> D-Glyceraldehyde 3-phosphate. D-Glyceraldehyde 3-phosphate <=> Glycerone phosphate (R01015, EC 5.3.1.1). Catalysed by triosephosphate isomerase (TIM): tpiA (ACLJJ6_07225).
6) D-Glyceraldehyde 3-phosphate <=> 3-Phospho-D-glyceroyl phosphate. D-Glyceraldehyde 3-phosphate + Orthophosphate + NAD+ <=> 3-Phospho-D-glyceroyl phosphate + NADH + H+ (R01061, EC 1.2.1.12). Catalysed by glyceraldehyde 3-phosphate dehydrogenase (phosphorylating): gap (ACLJJ6_02100), gap (ACLJJ6_07235).
7) 3-Phospho-D-glyceroyl phosphate <=> 3-Phospho-D-glycerate. Reaction R01512.
8) 3-Phospho-D-glycerate <=> 2-Phospho-D-glycerate. 2-Phospho-D-glycerate <=> 3-Phospho-D-glycerate (R01518, EC 5.4.2.11). Catalysed by 2,3-bisphosphoglycerate-dependent phosphoglycerate mutase: ACLJJ6_00210.
9) 2-Phospho-D-glycerate <=> Phosphoenolpyruvate. 2-Phospho-D-glycerate <=> Phosphoenolpyruvate + H2O (R00658, EC 4.2.1.11). Catalysed by enolase 1/2/3: eno (ACLJJ6_07220).
10) Phosphoenolpyruvate => Pyruvate. ATP + Pyruvate <=> ADP + Phosphoenolpyruvate (R00200, EC 2.7.1.40). Catalysed by pyruvate kinase: pyk (ACLJJ6_04615).

The pathway described above: Glycolysis / Gluconeogenesis - Pediococcus siamensis
KEGG pathway psis00010
Class: Metabolism > Carbohydrate metabolism

Modules complete in this genome:
Glycolysis, core module involving three-carbon compounds (M00002)
Glycolysis (Embden-Meyerhof pathway), glucose => pyruvate (M00001)
